# Purine metabolism - Streptomyces rapamycinicus
KEGG pathway src00230
Organism: Streptomyces rapamycinicus (Prokaryotes > Bacteria > Actinomycetota > Streptomyces)
Derived from the reference map by orthology, which does not show that the pathway is active here.
Class: Metabolism > Nucleotide metabolism

De novo purine biosynthesis, PRPP + glutamine => IMP (module M00048, complete in this genome):
1. 5-Phospho-alpha-D-ribose 1-diphosphate + L-Glutamine => 5-Phosphoribosylamine. 5-Phosphoribosylamine + Diphosphate + L-Glutamate <=> L-Glutamine + 5-Phospho-alpha-D-ribose 1-diphosphate + H2O (R01072, EC 2.4.2.14). Catalysed by amidophosphoribosyltransferase: M271_23660.
2. 5-Phosphoribosylamine => 5'-Phosphoribosylglycinamide. ATP + 5-Phosphoribosylamine + Glycine <=> ADP + Orthophosphate + 5'-Phosphoribosylglycinamide (R04144, EC 6.3.4.13). Catalysed by phosphoribosylamine---glycine ligase: M271_23740.
3. 5'-Phosphoribosylglycinamide => 5'-Phosphoribosyl-N-formylglycinamide. 10-Formyltetrahydrofolate + 5'-Phosphoribosylglycinamide <=> Tetrahydrofolate + 5'-Phosphoribosyl-N-formylglycinamide (R04325, EC 2.1.2.2). Catalysed by phosphoribosylglycinamide formyltransferase 1: M271_28440.
4. 5'-Phosphoribosyl-N-formylglycinamide => 2-(Formamido)-N1-(5'-phosphoribosyl)acetamidine. ATP + 5'-Phosphoribosyl-N-formylglycinamide + L-Glutamine + H2O <=> ADP + Orthophosphate + 2-(Formamido)-N1-(5'-phosphoribosyl)acetamidine + L-Glutamate (R04463, EC 6.3.5.3). Catalysed by phosphoribosylformylglycinamidine synthase subunit PurS: M271_23685; phosphoribosylformylglycinamidine synthase subunit PurQ / glutaminase: M271_23680; phosphoribosylformylglycinamidine synthase subunit PurL: M271_23675.
5. 2-(Formamido)-N1-(5'-phosphoribosyl)acetamidine => Aminoimidazole ribotide. ATP + 2-(Formamido)-N1-(5'-phosphoribosyl)acetamidine <=> ADP + Orthophosphate + Aminoimidazole ribotide (R04208, EC 6.3.3.1). Catalysed by phosphoribosylformylglycinamidine cyclo-ligase: M271_23655.
6. Aminoimidazole ribotide => 5-Carboxyamino-1-(5-phospho-D-ribosyl)imidazole. ATP + Aminoimidazole ribotide + HCO3- <=> ADP + Orthophosphate + 5-Carboxyamino-1-(5-phospho-D-ribosyl)imidazole (R07404, EC 6.3.4.18). Catalysed by 5-(carboxyamino)imidazole ribonucleotide synthase: M271_29390.
7. 5-Carboxyamino-1-(5-phospho-D-ribosyl)imidazole <=> 1-(5-Phospho-D-ribosyl)-5-amino-4-imidazolecarboxylate (R07405, EC 5.4.99.18). Catalysed by 5-(carboxyamino)imidazole ribonucleotide mutase: M271_29395.
8. 1-(5-Phospho-D-ribosyl)-5-amino-4-imidazolecarboxylate <=> 1-(5'-Phosphoribosyl)-5-amino-4-(N-succinocarboxamide)-imidazole. ATP + 1-(5-Phospho-D-ribosyl)-5-amino-4-imidazolecarboxylate + L-Aspartate <=> ADP + Orthophosphate + 1-(5'-Phosphoribosyl)-5-amino-4-(N-succinocarboxamide)-imidazole (R04591, EC 6.3.2.6). Catalysed by phosphoribosylaminoimidazole-succinocarboxamide synthase: M271_23710.
9. 1-(5'-Phosphoribosyl)-5-amino-4-(N-succinocarboxamide)-imidazole <=> 1-(5'-Phosphoribosyl)-5-amino-4-imidazolecarboxamide. 1-(5'-Phosphoribosyl)-5-amino-4-(N-succinocarboxamide)-imidazole <=> Fumarate + 1-(5'-Phosphoribosyl)-5-amino-4-imidazolecarboxamide (R04559, EC 4.3.2.2). Catalysed by adenylosuccinate lyase: M271_07895.
10. 1-(5'-Phosphoribosyl)-5-amino-4-imidazolecarboxamide => 1-(5'-Phosphoribosyl)-5-formamido-4-imidazolecarboxamide. 10-Formyltetrahydrofolate + 1-(5'-Phosphoribosyl)-5-amino-4-imidazolecarboxamide <=> Tetrahydrofolate + 1-(5'-Phosphoribosyl)-5-formamido-4-imidazolecarboxamide (R04560, EC 2.1.2.3). Catalysed by phosphoribosylaminoimidazolecarboxamide formyltransferase / IMP cyclohydrolase: M271_28445.
11. 1-(5'-Phosphoribosyl)-5-formamido-4-imidazolecarboxamide <=> IMP. IMP + H2O <=> 1-(5'-Phosphoribosyl)-5-formamido-4-imidazolecarboxamide (R01127, EC 3.5.4.10). Catalysed by phosphoribosylaminoimidazolecarboxamide formyltransferase / IMP cyclohydrolase: M271_28445.

Purine degradation, xanthine => urea (module M00546, complete in this genome):
1. Xanthine => Urate. Xanthine + NAD+ + H2O <=> Urate + NADH + H+ (R02103, EC 1.17.1.4). Catalysed by xanthine dehydrogenase YagR molybdenum-binding subunit: M271_04540, M271_05465, M271_38220, M271_47250, M271_47820; xanthine dehydrogenase YagS FAD-binding subunit: M271_04535, M271_05460, M271_38225, M271_47245, M271_47825; xanthine dehydrogenase YagT iron-sulfur-binding subunit: M271_02655, M271_04530, M271_05455, M271_38230.
2. Urate => 5-Hydroxyisourate. Urate + Oxygen + H2O <=> 5-Hydroxyisourate + Hydrogen peroxide (R02106, EC 1.7.3.3). Catalysed by urate oxidase: M271_13630.
3. 5-Hydroxyisourate => 5-Hydroxy-2-oxo-4-ureido-2,5-dihydro-1H-imidazole-5-carboxylate. 5-Hydroxyisourate + H2O <=> 5-Hydroxy-2-oxo-4-ureido-2,5-dihydro-1H-imidazole-5-carboxylate (R06601, EC 3.5.2.17). Catalysed by 5-hydroxyisourate hydrolase: M271_13635.
4. 5-Hydroxy-2-oxo-4-ureido-2,5-dihydro-1H-imidazole-5-carboxylate => (S)-Allantoin. 5-Hydroxy-2-oxo-4-ureido-2,5-dihydro-1H-imidazole-5-carboxylate <=> (S)-Allantoin + CO2 (R06604, EC 4.1.1.97). Catalysed by 2-oxo-4-hydroxy-4-carboxy-5-ureidoimidazoline decarboxylase: M271_13640, M271_28630.
5. (S)-Allantoin <=> Allantoate. (S)-Allantoin + H2O <=> Allantoate (R02425, EC 3.5.2.5). Catalysed by allantoinase: M271_01990, M271_13585.
6. Allantoate <=> Urea. Allantoate + H2O <=> (S)-Ureidoglycolate + Urea (R02422, EC 3.5.3.4). Catalysed by allantoicase: M271_13580.

Adenine ribonucleotide degradation, AMP => Urate (module M00958, complete in this genome):
1. AMP => IMP. Reaction R00181. No gene is listed for this step.
2. IMP => Inosine. IMP + H2O <=> Inosine + Orthophosphate (R01126, EC 3.1.3.5). Catalysed by 5'-nucleotidase: M271_27320; 5'-nucleotidase: M271_30435.
3. From the substrate of step 1: AMP => Adenosine. AMP + H2O <=> Adenosine + Orthophosphate (R00183, EC 3.1.3.5). Catalysed by 5'-nucleotidase: M271_27320; 5'-nucleotidase: M271_30435.
4. Adenosine => Inosine. Adenosine + H2O <=> Inosine + Ammonia (R01560, EC 3.5.4.4). Catalysed by adenosine deaminase: M271_21735, M271_28895; purine-nucleoside/S-methyl-5'-thioadenosine phosphorylase / adenosine deaminase: M271_35955.
5. Inosine <=> Hypoxanthine. Inosine + Orthophosphate <=> Hypoxanthine + alpha-D-Ribose 1-phosphate (R01863, EC 2.4.2.1). Catalysed by purine-nucleoside phosphorylase: M271_28980; purine-nucleoside/S-methyl-5'-thioadenosine phosphorylase / adenosine deaminase: M271_35955.
6. Hypoxanthine => Xanthine. Hypoxanthine + NAD+ + H2O <=> Xanthine + NADH + H+ (R01768, EC 1.17.1.4). Catalysed by xanthine dehydrogenase YagR molybdenum-binding subunit: M271_04540, M271_05465, M271_38220, M271_47250, M271_47820; xanthine dehydrogenase YagS FAD-binding subunit: M271_04535, M271_05460, M271_38225, M271_47245, M271_47825; xanthine dehydrogenase YagT iron-sulfur-binding subunit: M271_02655, M271_04530, M271_05455, M271_38230.
7. Xanthine => Urate. Reaction R02103 (M271_04540, M271_05465, M271_38220, M271_47250, M271_47820, M271_04535, M271_05460, M271_38225, M271_47245, M271_47825, M271_02655, M271_04530, M271_05455, M271_38230), as in step 1 of module M00546.

Guanine ribonucleotide biosynthesis, IMP => GDP,GTP (module M00050, complete in this genome):
1. IMP => Xanthosine 5'-phosphate. IMP + NAD+ + H2O <=> Xanthosine 5'-phosphate + NADH + H+ (R01130, EC 1.1.1.205). Catalysed by IMP dehydrogenase: M271_21025, M271_21030.
2. Xanthosine 5'-phosphate => GMP. ATP + Xanthosine 5'-phosphate + Ammonia <=> AMP + Diphosphate + GMP (R01230, EC 6.3.5.2). Catalysed by GMP synthase (glutamine-hydrolysing): guaA (M271_28285). Alternatively: ATP + Xanthosine 5'-phosphate + L-Glutamine + H2O <=> AMP + Diphosphate + GMP + L-Glutamate (R01231, EC 6.3.5.2). Catalysed by GMP synthase (glutamine-hydrolysing): guaA.
3. GMP <=> GDP. ATP + GMP <=> ADP + GDP (R00332, EC 2.7.4.8). Catalysed by guanylate kinase: M271_10180.
4. GDP <=> GTP. ATP + GDP <=> ADP + GTP (R00330, EC 2.7.4.6). Catalysed by nucleoside-diphosphate kinase: M271_32195.

Adenine ribonucleotide biosynthesis, IMP => ADP,ATP (module M00049, complete in this genome):
1. IMP => N6-(1,2-Dicarboxyethyl)-AMP. GTP + IMP + L-Aspartate <=> GDP + Orthophosphate + N6-(1,2-Dicarboxyethyl)-AMP (R01135, EC 6.3.4.4). Catalysed by adenylosuccinate synthase: M271_23775.
2. N6-(1,2-Dicarboxyethyl)-AMP => AMP. N6-(1,2-Dicarboxyethyl)-AMP <=> Fumarate + AMP (R01083, EC 4.3.2.2). Catalysed by adenylosuccinate lyase: M271_07895.
3. AMP <=> ADP. ATP + AMP <=> 2 ADP (R00127, EC 2.7.4.3). Catalysed by adenylate kinase: M271_12100, M271_21375.
4. ADP <=> ATP. ATP + NDP <=> ADP + Nucleoside triphosphate (R00331, EC 2.7.4.6). Catalysed by nucleoside-diphosphate kinase: M271_32195.

Deoxyribonucleotide biosynthesis, ADP/GDP/CDP/UDP => dATP/dGTP/dCTP/dUTP (module M00053, complete in this genome):
1. ADP => dADP. dADP + Thioredoxin disulfide + H2O <=> Thioredoxin + ADP (R02017, EC 1.17.4.1). Catalysed by ribonucleoside-diphosphate reductase alpha chain: M271_14950, M271_17790; ribonucleoside-diphosphate reductase beta chain: M271_17795.
2. dADP <=> dATP. ATP + dADP <=> ADP + dATP (R01137, EC 2.7.4.6). Catalysed by nucleoside-diphosphate kinase: M271_32195.
3. New starting compound: GDP => dGDP. dGDP + Thioredoxin disulfide + H2O <=> GDP + Thioredoxin (R02019, EC 1.17.4.1). Catalysed by ribonucleoside-diphosphate reductase alpha chain: M271_14950, M271_17790; ribonucleoside-diphosphate reductase beta chain: M271_17795.
4. dGDP <=> dGTP. ATP + dGDP <=> ADP + dGTP (R01857, EC 2.7.4.6). Catalysed by nucleoside-diphosphate kinase: M271_32195.
5. New starting compound: CDP => dCDP. dCDP + Thioredoxin disulfide + H2O <=> Thioredoxin + CDP (R02024, EC 1.17.4.1). Catalysed by ribonucleoside-diphosphate reductase alpha chain: M271_14950, M271_17790; ribonucleoside-diphosphate reductase beta chain: M271_17795.
6. dCDP => dCTP. ATP + dCDP <=> ADP + dCTP (R02326, EC 2.7.4.6). Catalysed by nucleoside-diphosphate kinase: M271_32195.
7. New starting compound: UDP => dUDP. dUDP + Thioredoxin disulfide + H2O <=> Thioredoxin + UDP (R02018, EC 1.17.4.1). Catalysed by ribonucleoside-diphosphate reductase alpha chain: M271_14950, M271_17790; ribonucleoside-diphosphate reductase beta chain: M271_17795.
8. dUDP => dUTP. ATP + dUDP <=> ADP + dUTP (R02331, EC 2.7.4.6). Catalysed by nucleoside-diphosphate kinase: M271_32195.

Guanine ribonucleotide degradation, GMP => Urate (module M00959, partly present):
1. GMP => Guanosine. GMP + H2O <=> Guanosine + Orthophosphate (R01227, EC 3.1.3.5). Catalysed by 5'-nucleotidase: M271_27320; 5'-nucleotidase: M271_30435.
2. Guanosine <=> Guanine. Guanosine + Orthophosphate <=> Guanine + alpha-D-Ribose 1-phosphate (R02147, EC 2.4.2.1). Catalysed by purine-nucleoside phosphorylase: M271_28980; purine-nucleoside/S-methyl-5'-thioadenosine phosphorylase / adenosine deaminase: M271_35955.
3. Guanine => Xanthine. Reaction R01676. No gene is listed for this step.
4. Xanthine => Urate. Reaction R02103 (M271_04540, M271_05465, M271_38220, M271_47250, M271_47820, M271_04535, M271_05460, M271_38225, M271_47245, M271_47825, M271_02655, M271_04530, M271_05455, M271_38230), as in step 1 of module M00546.

Further reactions:
- D-Ribose 5-phosphate => 5-Phospho-alpha-D-ribose 1-diphosphate. ATP + D-Ribose 5-phosphate <=> AMP + 5-Phospho-alpha-D-ribose 1-diphosphate (R01049, EC 2.7.6.1). Catalysed by ribose-phosphate pyrophosphokinase: M271_19625.
- 1-(5'-Phosphoribosyl)-5-amino-4-imidazolecarboxamide <=> 5-Amino-4-imidazolecarboxyamide. 1-(5'-Phosphoribosyl)-5-amino-4-imidazolecarboxamide + Diphosphate <=> 5-Amino-4-imidazolecarboxyamide + 5-Phospho-alpha-D-ribose 1-diphosphate (R04378, EC 2.4.2.7). Catalysed by adenine phosphoribosyltransferase: M271_10355.
- Adenine => Hypoxanthine. Adenine + H2O <=> Hypoxanthine + Ammonia (R01244, EC 3.5.4.2). Catalysed by adenine deaminase: M271_33055.
- Hypoxanthine => IMP. IMP + Diphosphate <=> Hypoxanthine + 5-Phospho-alpha-D-ribose 1-diphosphate (R01132, EC 2.4.2.8). Catalysed by hypoxanthine phosphoribosyltransferase: M271_27110.
- Adenine <=> Deoxyadenosine. Deoxyadenosine + Orthophosphate <=> Adenine + 2-Deoxy-D-ribose 1-phosphate (R02557, EC 2.4.2.1). Catalysed by purine-nucleoside phosphorylase: M271_28980.
- dAMP <=> dADP. ATP + dAMP <=> ADP + dADP (R01547, EC 2.7.4.3). Catalysed by adenylate kinase: M271_12100, M271_21375.
- dAMP <=> Deoxyadenosine. dAMP + H2O <=> Deoxyadenosine + Orthophosphate (R02088, EC 3.1.3.5). Catalysed by 5'-nucleotidase: M271_27320; 5'-nucleotidase: M271_30435.
- Deoxyadenosine => Deoxyinosine. Deoxyadenosine + H2O <=> Deoxyinosine + Ammonia (R02556, EC 3.5.4.4). Catalysed by adenosine deaminase: M271_21735, M271_28895.
- Deoxyinosine <=> Hypoxanthine. Deoxyinosine + Orthophosphate <=> Hypoxanthine + 2-Deoxy-D-ribose 1-phosphate (R02748, EC 2.4.2.1). Catalysed by purine-nucleoside phosphorylase: M271_28980.
- AMP <=> Adenine. AMP + Diphosphate <=> Adenine + 5-Phospho-alpha-D-ribose 1-diphosphate (R00190, EC 2.4.2.7). Catalysed by adenine phosphoribosyltransferase: M271_10355.
- Adenosine <=> AMP. ATP + Adenosine <=> ADP + AMP (R00185, EC 2.7.1.20). Catalysed by adenosine kinase: M271_35575.
- Adenosine <=> Adenine. Adenosine + Orthophosphate <=> Adenine + alpha-D-Ribose 1-phosphate (R01561, EC 2.4.2.1). Catalysed by purine-nucleoside phosphorylase: M271_28980; purine-nucleoside/S-methyl-5'-thioadenosine phosphorylase / adenosine deaminase: M271_35955.
- Xanthine => Xanthosine 5'-phosphate. Xanthosine 5'-phosphate + Diphosphate <=> Xanthine + 5-Phospho-alpha-D-ribose 1-diphosphate (R02142, EC 2.4.2.8). Catalysed by hypoxanthine phosphoribosyltransferase: M271_27110.
- Xanthosine 5'-phosphate => Xanthosine. Xanthosine 5'-phosphate + H2O <=> Xanthosine + Orthophosphate (R02719, EC 3.1.3.5). Catalysed by 5'-nucleotidase: M271_27320; 5'-nucleotidase: M271_30435.
- Xanthosine <=> Xanthine. Xanthosine + Orthophosphate <=> Xanthine + alpha-D-Ribose 1-phosphate (R02297, EC 2.4.2.1). Catalysed by purine-nucleoside phosphorylase: M271_28980.
- (S)-Allantoin <=> (R)(-)-Allantoin (R03925, EC 5.1.99.3). Catalysed by allantoin racemase: M271_13595.
- Urea => HCO3- + Ammonia. Urea + 2 H2O <=> HCO3- + 2 Ammonia (R13420, EC 3.5.1.5). Catalysed by urease subunit alpha: M271_07770, M271_50310; urease subunit beta: ureB (M271_07775); urease subunit gamma: M271_07780; urease subunit gamma/beta: M271_50305.
- ADP => P1,P4-Bis(5'-adenosyl)tetraphosphate. ADP + ATP <=> Orthophosphate + P1,P4-Bis(5'-adenosyl)tetraphosphate (R00126, EC 2.7.7.53). Catalysed by ATP adenylyltransferase: M271_10435.
- ATP => 3',5'-Cyclic AMP. ATP <=> 3',5'-Cyclic AMP + Diphosphate (R00089, EC 4.6.1.1). Catalysed by adenylate cyclase: M271_29055; adenylate cyclase, class 2: M271_34345.
- GMP => IMP. IMP + Ammonia + NADP+ <=> GMP + NADPH + H+ (R01134, EC 1.7.1.7). Catalysed by GMP reductase: M271_10095.
- Guanine => GMP. GMP + Diphosphate <=> Guanine + 5-Phospho-alpha-D-ribose 1-diphosphate (R01229, EC 2.4.2.8). Catalysed by hypoxanthine phosphoribosyltransferase: M271_27110.
- dGTP => dGMP. dGTP + H2O <=> dGMP + Diphosphate (R01855, EC 3.6.1.-). Catalysed by XTP/dITP diphosphohydrolase: M271_30330.
- dGMP <=> Deoxyguanosine. dGMP + H2O <=> Deoxyguanosine + Orthophosphate (R01968, EC 3.1.3.5). Catalysed by 5'-nucleotidase: M271_27320; 5'-nucleotidase: M271_30435.
- dGMP <=> dGDP. ATP + dGMP <=> ADP + dGDP (R02090, EC 2.7.4.8). Catalysed by guanylate kinase: M271_10180.
- N6-Succino-2-amino-2'-deoxyadenylate => dZMP. N6-Succino-2-amino-2'-deoxyadenylate <=> dZMP + Fumarate (R12851, EC 4.3.2.2). Catalysed by adenylosuccinate lyase: M271_07895.
- dZMP => dZDP. dZMP + ATP <=> dZDP + ADP (R12852, EC 2.7.4.8). Catalysed by guanylate kinase: M271_10180.
- dZDP => dZTP. dZDP + ATP <=> dZTP + ADP (R12853, EC 2.7.4.6). Catalysed by nucleoside-diphosphate kinase: M271_32195.
- Deoxyguanosine <=> Guanine. Deoxyguanosine + Orthophosphate <=> Guanine + 2-Deoxy-D-ribose 1-phosphate (R01969, EC 2.4.2.1). Catalysed by purine-nucleoside phosphorylase: M271_28980.
- dGTP => Deoxyguanosine. dGTP + H2O <=> Deoxyguanosine + Triphosphate (R01856, EC 3.1.5.1). Catalysed by dGTPase: M271_33060.
- GTP => Guanosine 3'-diphosphate 5'-triphosphate. ATP + GTP <=> AMP + Guanosine 3'-diphosphate 5'-triphosphate (R00429, EC 2.7.6.5). Catalysed by GTP diphosphokinase / guanosine-3',5'-bis(diphosphate) 3'-diphosphatase: M271_10350, M271_15000.
- Guanosine 3'-diphosphate 5'-triphosphate <=> Guanosine 3',5'-bis(diphosphate). Guanosine 3'-diphosphate 5'-triphosphate + H2O <=> Guanosine 3',5'-bis(diphosphate) + Orthophosphate (R03409, EC 3.6.1.11, 3.6.1.40). Catalysed by exopolyphosphatase / guanosine-5'-triphosphate,3'-diphosphate pyrophosphatase: M271_11855, M271_22590, M271_29190.
- Guanosine 3',5'-bis(diphosphate) <=> GDP. Guanosine 3',5'-bis(diphosphate) + H2O <=> GDP + Diphosphate (R00336, EC 3.1.7.2). Catalysed by GTP diphosphokinase / guanosine-3',5'-bis(diphosphate) 3'-diphosphatase: M271_10350, M271_15000.
- GTP => 3',5'-Cyclic GMP. GTP <=> 3',5'-Cyclic GMP + Diphosphate (R00434, EC 4.6.1.1). Catalysed by adenylate cyclase: M271_29055; adenylate cyclase, class 2: M271_34345.
- IDP <=> ITP. ATP + IDP <=> ADP + ITP (R00722, EC 2.7.4.6). Catalysed by nucleoside-diphosphate kinase: M271_32195.
- ITP => IMP. ITP + H2O <=> IMP + Diphosphate (R00720, EC 3.6.1.66). Catalysed by XTP/dITP diphosphohydrolase: M271_30330.
- XTP => Xanthosine 5'-phosphate. XTP + H2O <=> Xanthosine 5'-phosphate + Diphosphate (R02720, EC 3.6.1.66). Catalysed by XTP/dITP diphosphohydrolase: M271_30330.
- dIDP <=> dITP. ATP + dIDP <=> ADP + dITP (R03530, EC 2.7.4.6). Catalysed by nucleoside-diphosphate kinase: M271_32195.
- dITP => 2'-Deoxyinosine 5'-phosphate. dITP + H2O <=> 2'-Deoxyinosine 5'-phosphate + Diphosphate (R03531, EC 3.6.1.66). Catalysed by XTP/dITP diphosphohydrolase: M271_30330.
- 2',3'-Cyclic AMP => 3'-AMP. 2',3'-Cyclic AMP + H2O <=> 3'-AMP (R03537, EC 3.1.4.16). Catalysed by 2',3'-cyclic-nucleotide 2'-phosphodiesterase / 3'-nucleotidase: M271_36350.
- 3'-AMP => Adenosine. 3'-AMP + H2O <=> Adenosine + Orthophosphate (R01562, EC 3.1.3.6). Catalysed by 2',3'-cyclic-nucleotide 2'-phosphodiesterase / 3'-nucleotidase: M271_36350.
- 2',3'-Cyclic GMP => Guanosine 3'-phosphate. 2',3'-Cyclic GMP + H2O <=> Guanosine 3'-phosphate (R05135, EC 3.1.4.16). Catalysed by 2',3'-cyclic-nucleotide 2'-phosphodiesterase / 3'-nucleotidase: M271_36350.
- Guanosine 3'-phosphate => Guanosine. Guanosine 3'-phosphate + H2O <=> Guanosine + Orthophosphate (R02148, EC 3.1.3.6). Catalysed by 2',3'-cyclic-nucleotide 2'-phosphodiesterase / 3'-nucleotidase: M271_36350.
- Sulfate => Adenylyl sulfate. ATP + Sulfate <=> Diphosphate + Adenylyl sulfate (R00529, EC 2.7.7.4). Catalysed by sulfate adenylyltransferase subunit 1: M271_13875; sulfate adenylyltransferase subunit 2: M271_13870.
- Adenylyl sulfate => 3'-Phosphoadenylyl sulfate. ATP + Adenylyl sulfate <=> ADP + 3'-Phosphoadenylyl sulfate (R00509, EC 2.7.1.25). Catalysed by adenylylsulfate kinase: M271_13865.
- Adenylyl sulfate => P1,P4-Bis(5'-adenosyl)tetraphosphate. Adenylyl sulfate + ATP <=> Sulfate + P1,P4-Bis(5'-adenosyl)tetraphosphate (R01618, EC 2.7.7.53). Catalysed by ATP adenylyltransferase: M271_10435.

Modules complete in this genome:
- De novo purine biosynthesis, PRPP + glutamine => IMP (M00048)
- Adenine ribonucleotide biosynthesis, IMP => ADP,ATP (M00049)
- Guanine ribonucleotide biosynthesis, IMP => GDP,GTP (M00050)
- Deoxyribonucleotide biosynthesis, ADP/GDP/CDP/UDP => dATP/dGTP/dCTP/dUTP (M00053)
- PRPP biosynthesis, ribose-5P => PRPP (M00005)
- Purine degradation, xanthine => urea (M00546)
- Adenine ribonucleotide degradation, AMP => Urate (M00958)
